Pathway: Arginine biosynthesis - Halosimplex pelagicum
KEGG pathway hpel00220
Organism: Halosimplex pelagicum (Prokaryotes > Archaea > Methanobacteriota > Halosimplex)
Genes are placed on KEGG's reference pathway by orthology. The organism may not use every step.
Class: Metabolism > Amino acid metabolism

Ornithine biosynthesis, mediated by LysW, glutamate => ornithine (module M00763, complete in this genome):
Step 1: L-Glutamate => LysW-L-glutamate. L-Glutamate + alpha-Aminoadipate carrier protein LysW + ATP <=> LysW-L-glutamate + ADP + Orthophosphate (R10929, EC 6.3.2.60). Catalysed by glutamate---[amino group carrier protein] ligase: lysX (HZS54_04325).
Step 2: LysW-L-glutamate => LysW-L-glutamyl 5-phosphate. LysW-L-glutamate + ATP <=> LysW-L-glutamyl 5-phosphate + ADP (R10930, EC 2.7.2.19). Catalysed by [amino group carrier protein]-L-2-aminoadipate/L-glutamate 6-kinase: HZS54_04335.
Step 3: LysW-L-glutamyl 5-phosphate => LysW-L-glutamate 5-semialdehyde. LysW-L-glutamyl 5-phosphate + NADPH + H+ <=> LysW-L-glutamate 5-semialdehyde + NADP+ + Orthophosphate (R10931, EC 1.2.1.106). Catalysed by [amino group carrier protein]-6-phospho-L-2-aminoadipate/5-phospho-L-glutamate reductase: HZS54_04330.
Step 4: LysW-L-glutamate 5-semialdehyde => LysW-L-ornithine. LysW-L-glutamate 5-semialdehyde + L-Glutamate <=> LysW-L-ornithine + 2-Oxoglutarate (R10932, EC 2.6.1.-). Catalysed by [amino-group carrier protein]-gamma-(L-lysyl/L-ornithyl)-L-glutamate aminotransferase: HZS54_04340, HZS54_10875.
Step 5: LysW-L-ornithine => L-Ornithine. LysW-L-ornithine + H2O <=> L-Ornithine + alpha-Aminoadipate carrier protein LysW (R10933, EC 3.5.1.132). Catalysed by [amino group carrier protein]-lysine/ornithine hydrolase: HZS54_04345.

Arginine biosynthesis, ornithine => arginine (module M00844, complete in this genome):
Step 1: Carbamoyl phosphate + L-Ornithine => L-Citrulline. Carbamoyl phosphate + L-Ornithine <=> Orthophosphate + L-Citrulline (R01398, EC 2.1.3.3). Catalysed by ornithine carbamoyltransferase: argF (HZS54_04350).
Step 2: L-Citrulline + L-Aspartate => N-(L-Arginino)succinate. ATP + L-Citrulline + L-Aspartate <=> AMP + Diphosphate + N-(L-Arginino)succinate (R01954, EC 6.3.4.5). Catalysed by argininosuccinate synthase: HZS54_04310.
Step 3: N-(L-Arginino)succinate => L-Arginine + Fumarate. N-(L-Arginino)succinate <=> Fumarate + L-Arginine (R01086, EC 4.3.2.1). Catalysed by argininosuccinate lyase: argH (HZS54_04315).

Ornithine-ammonia cycle (module M00978, partly present):
Step 1: Ammonia => L-Glutamine. ATP + L-Glutamate + Ammonia <=> ADP + Orthophosphate + L-Glutamine (R00253, EC 6.3.1.2). Catalysed by glutamine synthetase: glnA (HZS54_03120).
Step 2: L-Glutamine => Carbamoyl phosphate. 2 ATP + L-Glutamine + HCO3- + H2O <=> 2 ADP + Orthophosphate + L-Glutamate + Carbamoyl phosphate (R00575, EC 6.3.5.5). Catalysed by carbamoyl-phosphate synthase large subunit: HZS54_05920, carB (HZS54_17270); carbamoyl-phosphate synthase small subunit: carA (HZS54_17305).
Step 3: Carbamoyl phosphate => L-Citrulline. Reaction R01398 (argF), as in step 1 of module M00844.
Step 4: L-Citrulline => N-(L-Arginino)succinate. Reaction R01954 (HZS54_04310), as in step 2 of module M00844.
Step 5: N-(L-Arginino)succinate => L-Arginine. Reaction R01086 (argH), as in step 3 of module M00844.
Step 6: L-Arginine => CO2 + Ammonia. Reaction R13308. No gene is listed for this step.

Further reactions:
N-Acetyl-L-citrulline => L-Citrulline. N-Acetyl-L-citrulline + H2O <=> Acetate + L-Citrulline (R09107, EC 3.5.1.16). Catalysed by acetylornithine deacetylase: HZS54_07105.
N-Acetylornithine => L-Ornithine. N-Acetylornithine + H2O <=> Acetate + L-Ornithine (R00669, EC 3.5.1.16). Catalysed by acetylornithine deacetylase: HZS54_07105.
L-Arginine => L-Ornithine + Urea. L-Arginine + H2O <=> L-Ornithine + Urea (R00551, EC 3.5.3.1). Catalysed by arginase: rocF (HZS54_20690).
L-Glutamate <=> Ammonia. L-Glutamate + NAD+ + H2O <=> 2-Oxoglutarate + Ammonia + NADH + H+ (R00243, EC 1.4.1.3). Catalysed by glutamate dehydrogenase (NAD(P)+): HZS54_09410, HZS54_10820, HZS54_12715, HZS54_14005, HZS54_21235.
L-Glutamate <=> Ammonia. L-Glutamate + NADP+ + H2O <=> 2-Oxoglutarate + Ammonia + NADPH + H+ (R00248, EC 1.4.1.3). Catalysed by glutamate dehydrogenase (NAD(P)+): HZS54_09410, HZS54_10820, HZS54_12715, HZS54_14005, HZS54_21235.
L-Glutamine => Ammonia. L-Glutamine + H2O <=> L-Glutamate + Ammonia (R00256, EC 3.5.1.2, 6.3.5.5). Catalysed by carbamoyl-phosphate synthase large subunit: HZS54_05920, carB; carbamoyl-phosphate synthase small subunit: carA; phosphoribosylformylglycinamidine synthase subunit PurQ / glutaminase: purQ (HZS54_05095).
Urea => Ammonia + HCO3-. Urea + 2 H2O <=> HCO3- + 2 Ammonia (R13420, EC 3.5.1.5). Catalysed by urease subunit alpha: ureC (HZS54_05585); urease subunit beta: HZS54_05590; urease subunit gamma: HZS54_05580.
2-Oxoglutarate => L-Glutamate. L-Aspartate + 2-Oxoglutarate <=> Oxaloacetate + L-Glutamate (R00355, EC 2.6.1.1). Catalysed by aspartate aminotransferase: HZS54_14580, HZS54_24285.

Other genes on the map:
lysW (HZS54_04320): lysine biosynthesis protein LysW [K05826]

Compounds on the reference map, across all species:
CO2; Ammonia; L-Glutamate; 2-Oxoglutarate; L-Aspartate; L-Arginine; L-Glutamine; L-Ornithine; Urea; Fumarate; Carbamoyl phosphate; L-Citrulline; N-Acetylornithine; N-Acetyl-L-glutamate; Urea-1-carboxylate; N-Acetyl-L-glutamate 5-semialdehyde; N-(L-Arginino)succinate; N-Acetyl-L-glutamate 5-phosphate; N-Acetyl-L-citrulline; LysW-L-glutamate; LysW-L-glutamyl 5-phosphate; LysW-L-glutamate 5-semialdehyde; LysW-L-ornithine

Modules complete in this genome:
Ornithine biosynthesis, mediated by LysW, glutamate => ornithine (M00763)
Arginine biosynthesis, ornithine => arginine (M00844)

Related pathways:
Citrate cycle (TCA cycle); Pyrimidine metabolism; Alanine, aspartate and glutamate metabolism; Arginine and proline metabolism; D-Amino acid metabolism; Nitrogen metabolism
